Pathway: Glycerolipid metabolism - Aneurinibacillus sp. XH2
KEGG pathway anx00561
Organism: Aneurinibacillus sp. XH2 (Prokaryotes > Bacteria > Bacilli > Aneurinibacillus)
Projected from a reference pathway through KEGG orthologs, so not all of it need apply to this organism.
Class: Metabolism > Lipid metabolism

Acylglycerol degradation (module M00098, partly present):
1) Triacylglycerol => 1,2-Diacyl-sn-glycerol. Triacylglycerol + H2O <=> 1,2-Diacyl-sn-glycerol + Fatty acid (R02250, EC 3.1.1.3). Catalysed by triacylglycerol lipase: ACH33_16875.
2) 1,2-Diacyl-sn-glycerol => 1-Acylglycerol. 1,2-Diacyl-sn-glycerol + H2O <=> 1-Acylglycerol + Fatty acid (R02687, EC 3.1.1.3). Catalysed by triacylglycerol lipase: ACH33_16875.
3) 1-Acylglycerol => Glycerol. Reaction R01351. No gene is listed for this step.

Further reactions:
  1-Acyl-sn-glycerol 3-phosphate => Phosphatidate. Phosphatidate + CoA <=> 1-Acyl-sn-glycerol 3-phosphate + Acyl-CoA (R02241, EC 2.3.1.51). Catalysed by 1-acyl-sn-glycerol-3-phosphate acyltransferase: ACH33_12500.
  Glycerol => sn-Glycerol 3-phosphate. ATP + Glycerol <=> ADP + sn-Glycerol 3-phosphate (R00847, EC 2.7.1.30). Catalysed by glycerol kinase: glpK (ACH33_17705).
  Acyl phosphate + sn-Glycerol 3-phosphate => 1-Acyl-sn-glycerol 3-phosphate. Acyl phosphate + sn-Glycerol 3-phosphate <=> 1-Acyl-sn-glycerol 3-phosphate + Orthophosphate (R12241, EC 2.3.1.275). Catalysed by acyl phosphate:glycerol-3-phosphate acyltransferase: ACH33_12465.
  1,2-Diacyl-sn-glycerol => Phosphatidate. ATP + 1,2-Diacyl-sn-glycerol <=> ADP + Phosphatidate (R02240, EC 2.7.1.107). Catalysed by diacylglycerol kinase (ATP): ACH33_05075, ACH33_16105.
  1,2-Diacyl-sn-glycerol => 3-D-Glucosyl-1,2-diacylglycerol. UDP-glucose + 1,2-Diacyl-sn-glycerol <=> UDP + 3-D-Glucosyl-1,2-diacylglycerol (R02689, EC 2.4.1.315). Catalysed by processive 1,2-diacylglycerol beta-glucosyltransferase: ACH33_11200.
  3-D-Glucosyl-1,2-diacylglycerol => Diglucosyldiacylglycerol. 3-D-Glucosyl-1,2-diacylglycerol + UDP-glucose <=> Diglucosyldiacylglycerol + UDP (R04377, EC 2.4.1.315). Catalysed by processive 1,2-diacylglycerol beta-glucosyltransferase: ACH33_11200.
  Glycerol <=> Glycerone. Glycerol + NAD+ <=> Glycerone + NADH + H+ (R01034, EC 1.1.1.6). Catalysed by glycerol dehydrogenase: gldA (ACH33_14450).
  D-Glyceraldehyde <=> D-Glycerate. D-Glyceraldehyde + NAD+ + H2O <=> D-Glycerate + NADH + H+ (R01752, EC 1.2.1.3). Catalysed by aldehyde dehydrogenase (NAD+): ACH33_09655, ACH33_13110.
  D-Glycerate => 2-Phospho-D-glycerate. D-Glycerate + ATP <=> 2-Phospho-D-glycerate + ADP (R08572, EC 2.7.1.165). Catalysed by glycerate 2-kinase: ACH33_15620.
  Acyl-[acyl-carrier protein] => Acyl phosphate. Acyl-[acyl-carrier protein] + Orthophosphate <=> Acyl phosphate + Acyl-carrier protein (R12240, EC 2.3.1.274). Catalysed by phosphate acyltransferase: ACH33_07055.
